Organism: Fibrobacter intestinalis. Proteins placed by automatic annotation (unreviewed entries).

Sub-pathway: protoheme from protoporphyrin-IX
Step 1 of 1: protoporphyrin ferrochelatase (EC 4.98.1.1); coproporphyrin ferrochelatase (EC 4.99.1.9). Genes: hemH (SAMN05720469_13913, A0A1M6Y989)
  heme b + 2 H(+) = protoporphyrin IX + Fe(2+) [RHEA:22584]
  Fe-coproporphyrin III + 2 H(+) = coproporphyrin III + Fe(2+) [RHEA:49572]

Not placed at a step:
Member: coproporphyrinogen III oxidase (coproporphyrin-forming) (EC 1.3.3.15). Genes: SAMN05720469_14610 (A0A1M6YPM6)
  coproporphyrinogen III + 3 O2 = coproporphyrin III + 3 H2O2 [RHEA:43436]

Pathway: protoheme biosynthesis (porphyrin-containing compound metabolism) in Fibrobacter intestinalis.
